Regulon: gene04255-v1.0-hybrid targets
Species: Fragaria vesca
Database: PlantRegMap
Method: promoter scan with the factor's binding motif, no further support

Genes with the motif in their promoter (430):
gene29345-v1.0-hybrid, gene34932-v1.0-hybrid, gene05924-v1.0-hybrid, gene05923-v1.0-hybrid, gene17666-v1.0-hybrid, gene21457-v1.0-hybrid, gene12384-v1.0-hybrid, gene15337-v1.0-hybrid, gene27634-v1.0-hybrid, gene05241-v1.0-hybrid, gene02387-v1.0-hybrid, gene04815-v1.0-hybrid, gene19407-v1.0-hybrid, gene27125-v1.0-hybrid, gene05209-v1.0-hybrid, gene29815-v1.0-hybrid, gene22609-v1.0-hybrid, gene25402-v1.0-hybrid, gene07452-v1.0-hybrid, gene27795-v1.0-hybrid, gene19082-v1.0-hybrid, gene10958-v1.0-hybrid, gene29379-v1.0-hybrid, gene03603-v1.0-hybrid, gene13542-v1.0-hybrid,
gene11294-v1.0-hybrid, gene10192-v1.0-hybrid, gene32253-v1.0-hybrid, gene02400-v1.0-hybrid, gene34361-v1.0-hybrid, gene14798-v1.0-hybrid, gene31321-v1.0-hybrid, gene20185-v1.0-hybrid, gene34395-v1.0-hybrid, gene25052-v1.0-hybrid, gene18775-v1.0-hybrid, gene09741-v1.0-hybrid, gene26151-v1.0-hybrid, gene12321-v1.0-hybrid, gene12635-v1.0-hybrid, gene27791-v1.0-hybrid, gene29716-v1.0-hybrid, gene20214-v1.0-hybrid, gene29440-v1.0-hybrid, gene27179-v1.0-hybrid, gene32387-v1.0-hybrid, gene27623-v1.0-hybrid, gene34785-v1.0-hybrid, gene25688-v1.0-hybrid, gene23208-v1.0-hybrid,
gene27933-v1.0-hybrid, gene20273-v1.0-hybrid, gene12173-v1.0-hybrid, gene24412-v1.0-hybrid, gene34896-v1.0-hybrid, gene34310-v1.0-hybrid, gene06030-v1.0-hybrid, gene26780-v1.0-hybrid, gene00733-v1.0-hybrid, gene16916-v1.0-hybrid, gene29617-v1.0-hybrid, gene13256-v1.0-hybrid, gene06755-v1.0-hybrid, gene32589-v1.0-hybrid, gene34329-v1.0-hybrid, gene25629-v1.0-hybrid, gene26045-v1.0-hybrid, gene14126-v1.0-hybrid, gene19408-v1.0-hybrid, gene11138-v1.0-hybrid, gene07661-v1.0-hybrid, gene15674-v1.0-hybrid, gene14340-v1.0-hybrid, gene15656-v1.0-hybrid, gene30649-v1.0-hybrid,
gene21448-v1.0-hybrid, gene00684-v1.0-hybrid, gene16899-v1.0-hybrid, gene08204-v1.0-hybrid, gene09023-v1.0-hybrid, gene16038-v1.0-hybrid, gene22510-v1.0-hybrid, gene20532-v1.0-hybrid, gene04822-v1.0-hybrid, gene26538-v1.0-hybrid, gene24524-v1.0-hybrid, gene22144-v1.0-hybrid, gene14274-v1.0-hybrid, gene16039-v1.0-hybrid, gene20682-v1.0-hybrid, gene16861-v1.0-hybrid, gene02770-v1.0-hybrid, gene10845-v1.0-hybrid, gene34974-v1.0-hybrid, gene04926-v1.0-hybrid, gene25888-v1.0-hybrid, gene19447-v1.0-hybrid, gene32214-v1.0-hybrid, gene23490-v1.0-hybrid, gene02776-v1.0-hybrid,
gene26256-v1.0-hybrid, gene24387-v1.0-hybrid, gene01869-v1.0-hybrid, gene03074-v1.0-hybrid, gene31062-v1.0-hybrid, gene27652-v1.0-hybrid, gene27911-v1.0-hybrid, gene26388-v1.0-hybrid, gene08547-v1.0-hybrid, gene31149-v1.0-hybrid, gene32145-v1.0-hybrid, gene15650-v1.0-hybrid, gene10213-v1.0-hybrid, gene10212-v1.0-hybrid, gene18045-v1.0-hybrid, gene15224-v1.0-hybrid, gene17032-v1.0-hybrid, gene24468-v1.0-hybrid, gene10626-v1.0-hybrid, gene17342-v1.0-hybrid, gene09688-v1.0-hybrid, gene32544-v1.0-hybrid, gene34147-v1.0-hybrid, gene29336-v1.0-hybrid, gene27790-v1.0-hybrid,
gene23229-v1.0-hybrid, gene16132-v1.0-hybrid, gene11949-v1.0-hybrid, gene14781-v1.0-hybrid, gene07704-v1.0-hybrid, gene12543-v1.0-hybrid, gene24623-v1.0-hybrid, gene35116-v1.0-hybrid, gene16726-v1.0-hybrid, gene12018-v1.0-hybrid, gene14366-v1.0-hybrid, gene16018-v1.0-hybrid, gene02529-v1.0-hybrid, gene31876-v1.0-hybrid, gene24372-v1.0-hybrid, gene27320-v1.0-hybrid, gene07939-v1.0-hybrid, gene10096-v1.0-hybrid, gene35188-v1.0-hybrid, gene16406-v1.0-hybrid, gene31061-v1.0-hybrid, gene12001-v1.0-hybrid, gene03011-v1.0-hybrid, gene24769-v1.0-hybrid, gene32474-v1.0-hybrid,
gene23478-v1.0-hybrid, gene26389-v1.0-hybrid, gene34253-v1.0-hybrid, gene03805-v1.0-hybrid, gene13742-v1.0-hybrid, gene01881-v1.0-hybrid, gene02066-v1.0-hybrid, gene13737-v1.0-hybrid, gene12787-v1.0-hybrid, gene34551-v1.0-hybrid, gene04820-v1.0-hybrid, gene16771-v1.0-hybrid, gene28498-v1.0-hybrid, gene22070-v1.0-hybrid, gene19478-v1.0-hybrid, gene00401-v1.0-hybrid, gene05213-v1.0-hybrid, gene17232-v1.0-hybrid, gene28156-v1.0-hybrid, gene00553-v1.0-hybrid, gene20299-v1.0-hybrid, gene21107-v1.0-hybrid, gene16701-v1.0-hybrid, gene08841-v1.0-hybrid, gene14339-v1.0-hybrid,
gene12975-v1.0-hybrid, gene31856-v1.0-hybrid, gene29814-v1.0-hybrid, gene22183-v1.0-hybrid, gene33934-v1.0-hybrid, gene21195-v1.0-hybrid, gene34364-v1.0-hybrid, gene06052-v1.0-hybrid, gene26474-v1.0-hybrid, gene04348-v1.0-hybrid, gene05738-v1.0-hybrid, gene31845-v1.0-hybrid, gene08845-v1.0-hybrid, gene14665-v1.0-hybrid, gene19906-v1.0-hybrid, gene03164-v1.0-hybrid, gene35186-v1.0-hybrid, gene14302-v1.0-hybrid, gene22421-v1.0-hybrid, gene25231-v1.0-hybrid, gene08584-v1.0-hybrid, gene04526-v1.0-hybrid, gene11140-v1.0-hybrid, gene29733-v1.0-hybrid, gene13754-v1.0-hybrid,
gene00383-v1.0-hybrid, gene24872-v1.0-hybrid, gene25871-v1.0-hybrid, gene32071-v1.0-hybrid, gene22595-v1.0-hybrid, gene32386-v1.0-hybrid, gene28860-v1.0-hybrid, gene17400-v1.0-hybrid, gene09910-v1.0-hybrid, gene18797-v1.0-hybrid, gene34831-v1.0-hybrid, gene31921-v1.0-hybrid, gene10874-v1.0-hybrid, gene13105-v1.0-hybrid, gene16417-v1.0-hybrid, gene14181-v1.0-hybrid, gene23152-v1.0-hybrid, gene05637-v1.0-hybrid, gene08296-v1.0-hybrid, gene17110-v1.0-hybrid, gene29399-v1.0-hybrid, gene13999-v1.0-hybrid, gene08060-v1.0-hybrid, gene09740-v1.0-hybrid, gene14423-v1.0-hybrid,
gene11173-v1.0-hybrid, gene12713-v1.0-hybrid, gene30145-v1.0-hybrid, gene03465-v1.0-hybrid, gene16397-v1.0-hybrid, gene05748-v1.0-hybrid, gene04164-v1.0-hybrid, gene29894-v1.0-hybrid, gene09235-v1.0-hybrid, gene15171-v1.0-hybrid, gene17357-v1.0-hybrid, gene15582-v1.0-hybrid, gene28207-v1.0-hybrid, gene03718-v1.0-hybrid, gene05614-v1.0-hybrid, gene29668-v1.0-hybrid, gene30600-v1.0-hybrid, gene20095-v1.0-hybrid, gene12634-v1.0-hybrid, gene03873-v1.0-hybrid, gene10960-v1.0-hybrid, gene27991-v1.0-hybrid, gene31846-v1.0-hybrid, gene06457-v1.0-hybrid, gene32146-v1.0-hybrid,
gene01440-v1.0-hybrid, gene19028-v1.0-hybrid, gene29373-v1.0-hybrid, gene24443-v1.0-hybrid, gene14599-v1.0-hybrid, gene00549-v1.0-hybrid, gene07326-v1.0-hybrid, gene34245-v1.0-hybrid, gene16881-v1.0-hybrid, gene10356-v1.0-hybrid, gene08195-v1.0-hybrid, gene26302-v1.0-hybrid, gene01587-v1.0-hybrid, gene25649-v1.0-hybrid, gene03093-v1.0-hybrid, gene35166-v1.0-hybrid, gene25872-v1.0-hybrid, gene00311-v1.0-hybrid, gene18354-v1.0-hybrid, gene34675-v1.0-hybrid, gene05561-v1.0-hybrid, gene26294-v1.0-hybrid, gene26582-v1.0-hybrid, gene19081-v1.0-hybrid, gene20677-v1.0-hybrid,
gene17649-v1.0-hybrid, gene15227-v1.0-hybrid, gene12755-v1.0-hybrid, gene04927-v1.0-hybrid, gene03597-v1.0-hybrid, gene10203-v1.0-hybrid, gene29038-v1.0-hybrid, gene09022-v1.0-hybrid, gene34255-v1.0-hybrid, gene21372-v1.0-hybrid, gene14663-v1.0-hybrid, gene25116-v1.0-hybrid, gene34149-v1.0-hybrid, gene03163-v1.0-hybrid, gene27398-v1.0-hybrid, gene24396-v1.0-hybrid, gene07758-v1.0-hybrid, gene01441-v1.0-hybrid, gene26879-v1.0-hybrid, gene03759-v1.0-hybrid, gene13564-v1.0-hybrid, gene28703-v1.0-hybrid, gene34005-v1.0-hybrid, gene20447-v1.0-hybrid, gene30449-v1.0-hybrid,
gene29639-v1.0-hybrid, gene08245-v1.0-hybrid, gene11382-v1.0-hybrid, gene25256-v1.0-hybrid, gene32350-v1.0-hybrid, gene12788-v1.0-hybrid, gene21857-v1.0-hybrid, gene22458-v1.0-hybrid, gene20526-v1.0-hybrid, gene02526-v1.0-hybrid, gene09480-v1.0-hybrid, gene00685-v1.0-hybrid, gene00409-v1.0-hybrid, gene31136-v1.0-hybrid, gene08992-v1.0-hybrid, gene34490-v1.0-hybrid, gene22155-v1.0-hybrid, gene18356-v1.0-hybrid, gene24761-v1.0-hybrid, gene21367-v1.0-hybrid, gene26096-v1.0-hybrid, gene28853-v1.0-hybrid, gene27958-v1.0-hybrid, gene27934-v1.0-hybrid, gene16140-v1.0-hybrid,
gene25494-v1.0-hybrid, gene32577-v1.0-hybrid, gene17194-v1.0-hybrid, gene13165-v1.0-hybrid, gene13611-v1.0-hybrid, gene27187-v1.0-hybrid, gene02067-v1.0-hybrid, gene05098-v1.0-hybrid, gene31941-v1.0-hybrid, gene11469-v1.0-hybrid, gene12915-v1.0-hybrid, gene05161-v1.0-hybrid, gene27403-v1.0-hybrid, gene27624-v1.0-hybrid, gene33990-v1.0-hybrid, gene03333-v1.0-hybrid, gene03578-v1.0-hybrid, gene32405-v1.0-hybrid, gene13635-v1.0-hybrid, gene30251-v1.0-hybrid, gene16076-v1.0-hybrid, gene02694-v1.0-hybrid, gene25716-v1.0-hybrid, gene26291-v1.0-hybrid, gene21567-v1.0-hybrid,
gene15349-v1.0-hybrid, gene10226-v1.0-hybrid, gene03577-v1.0-hybrid, gene15939-v1.0-hybrid, gene21538-v1.0-hybrid, gene14887-v1.0-hybrid, gene11065-v1.0-hybrid, gene31266-v1.0-hybrid, gene30151-v1.0-hybrid, gene16962-v1.0-hybrid, gene30650-v1.0-hybrid, gene11658-v1.0-hybrid, gene29769-v1.0-hybrid, gene10769-v1.0-hybrid, gene31942-v1.0-hybrid, gene33967-v1.0-hybrid, gene24237-v1.0-hybrid, gene28605-v1.0-hybrid, gene16150-v1.0-hybrid, gene27962-v1.0-hybrid, gene31409-v1.0-hybrid, gene20180-v1.0-hybrid, gene27649-v1.0-hybrid, gene12541-v1.0-hybrid, gene22838-v1.0-hybrid,
gene27452-v1.0-hybrid, gene31345-v1.0-hybrid, gene19612-v1.0-hybrid, gene08682-v1.0-hybrid, gene28330-v1.0-hybrid, gene27033-v1.0-hybrid, gene22791-v1.0-hybrid, gene25835-v1.0-hybrid, gene21539-v1.0-hybrid, gene00189-v1.0-hybrid, gene32324-v1.0-hybrid, gene27963-v1.0-hybrid, gene26886-v1.0-hybrid, gene02018-v1.0-hybrid, gene20260-v1.0-hybrid, gene27479-v1.0-hybrid, gene24355-v1.0-hybrid, gene31769-v1.0-hybrid, gene12004-v1.0-hybrid, gene13692-v1.0-hybrid, gene34399-v1.0-hybrid, gene28459-v1.0-hybrid, gene27932-v1.0-hybrid, gene14780-v1.0-hybrid, gene10661-v1.0-hybrid,
gene20141-v1.0-hybrid, gene23175-v1.0-hybrid, gene08550-v1.0-hybrid, gene00631-v1.0-hybrid, gene34017-v1.0-hybrid, gene01330-v1.0-hybrid, gene19733-v1.0-hybrid, gene28951-v1.0-hybrid, gene26401-v1.0-hybrid, gene25603-v1.0-hybrid, gene20434-v1.0-hybrid, gene03264-v1.0-hybrid, gene16633-v1.0-hybrid, gene26373-v1.0-hybrid, gene30881-v1.0-hybrid, gene23835-v1.0-hybrid, gene27521-v1.0-hybrid, gene29995-v1.0-hybrid, gene27292-v1.0-hybrid, gene20407-v1.0-hybrid, gene14303-v1.0-hybrid, gene26751-v1.0-hybrid, gene23889-v1.0-hybrid, gene28251-v1.0-hybrid, gene11746-v1.0-hybrid,
gene08061-v1.0-hybrid, gene12916-v1.0-hybrid, gene29547-v1.0-hybrid, gene02129-v1.0-hybrid, gene18152-v1.0-hybrid
